Organism: Aurantiacibacter zhengii. Proteins placed by automatic annotation (unreviewed entries).

Member: phosphatidylglycerol--prolipoprotein diacylglyceryl transferase (EC 2.5.1.145). Genes: lgt (D2V07_15435, A0A418NPD0)
  L-cysteinyl-[prolipoprotein] + a 1,2-diacyl-sn-glycero-3-phospho-(1'-sn-glycerol) = an S-1,2-diacyl-sn-glyceryl-L-cysteinyl-[prolipoprotein] + sn-glycerol 1-phosphate + H(+) [RHEA:56712]

Pathway: lipoprotein biosynthesis (diacylglyceryl transfer) (protein modification) in Aurantiacibacter zhengii.
